Organism: Fukomys damarensis. Proteins placed by automatic annotation (unreviewed entries).

Sub-pathway: CTP from UDP
Step 2 of 2: CTP synthase (glutamine hydrolyzing) (EC 6.3.4.2). Genes: H920_13619 (A0A091D1V4), H920_06092 (A0A091EB84)
  UTP + L-glutamine + ATP + H2O = CTP + L-glutamate + ADP + phosphate + 2 H(+) [RHEA:26426]

Pathway: CTP biosynthesis via de novo pathway (pyrimidine metabolism) in Fukomys damarensis.
